Glycine biosynthesis in Halocalculus aciditolerans

Class: Amino-acid biosynthesis. Proteins placed by automatic annotation (unreviewed entries).

Sub-pathway: glycine from L-serine
Step 1 of 1: glycine hydroxymethyltransferase (EC 2.1.2.1). Genes: glyA (GCM10009039_09060, A0A830FHF2)
  (6R)-5,10-methylene-5,6,7,8-tetrahydrofolate + glycine + H2O = (6S)-5,6,7,8-tetrahydrofolate + L-serine [RHEA:15481]
